AMP biosynthesis via de novo pathway in Chitinophaga lutea

Class: Purine metabolism. Proteins placed by automatic annotation (unreviewed entries).

Sub-pathway: AMP from IMP
Step 1 of 2: adenylosuccinate synthase (EC 6.3.4.4). Genes: purA (EGT74_11525, A0A3N4PZ70)
  IMP + L-aspartate + GTP = N(6)-(1,2-dicarboxyethyl)-AMP + GDP + phosphate + 2 H(+) [RHEA:15753]
Step 2 of 2: adenylosuccinate lyase (EC 4.3.2.2). Genes: EGT74_14430 (A0A3N4PML7)
  (2S)-2-[5-amino-1-(5-phospho-beta-D-ribosyl)imidazole-4-carboxamido]succinate = 5-amino-1-(5-phospho-beta-D-ribosyl)imidazole-4-carboxamide + fumarate [RHEA:23920]
  N(6)-(1,2-dicarboxyethyl)-AMP = fumarate + AMP [RHEA:16853]
